Isopentenyl diphosphate biosynthesis via DXP pathway in Vibrio alginolyticus NBRC 15630 = ATCC 17749

Class: Isoprenoid biosynthesis. Proteins placed by automatic annotation (unreviewed entries).

Sub-pathway: isopentenyl diphosphate from 1-deoxy-D-xylulose 5-phosphate
Step 1 of 6: 1-deoxy-D-xylulose-5-phosphate reductoisomerase (EC 1.1.1.267). Genes: dxr (N646_1422, A0A2I3C8I8)
  2-C-methyl-D-erythritol 4-phosphate + NADP(+) = 1-deoxy-D-xylulose 5-phosphate + NADPH + H(+) [RHEA:13717]
Step 2 of 6: 2-C-methyl-D-erythritol 4-phosphate cytidylyltransferase (EC 2.7.7.60). Genes: ispD (N646_1653, A0A2I3C9Z8)
  2-C-methyl-D-erythritol 4-phosphate + CTP + H(+) = 4-CDP-2-C-methyl-D-erythritol + diphosphate [RHEA:13429]
Step 3 of 6: 4-(cytidine 5'-diphospho)-2-C-methyl-D-erythritol kinase (EC 2.7.1.148). Genes: ispE (N646_2892, A0A2I3CFQ6)
  4-CDP-2-C-methyl-D-erythritol + ATP = 4-CDP-2-C-methyl-D-erythritol 2-phosphate + ADP + H(+) [RHEA:18437]
Step 4 of 6: 2-C-methyl-D-erythritol 2,4-cyclodiphosphate synthase (EC 4.6.1.12). Genes: ispF (N646_1652, A0A2I3CAY7)
  4-CDP-2-C-methyl-D-erythritol 2-phosphate = 2-C-methyl-D-erythritol 2,4-cyclic diphosphate + CMP [RHEA:23864]
Step 5 of 6: (E)-4-hydroxy-3-methylbut-2-enyl-diphosphate synthase (flavodoxin) (EC 1.17.7.3). Genes: ispG (N646_2765, A0A2I3CFK7)
  (2E)-4-hydroxy-3-methylbut-2-enyl diphosphate + oxidized [flavodoxin] + H2O + 2 H(+) = 2-C-methyl-D-erythritol 2,4-cyclic diphosphate + reduced [flavodoxin] [RHEA:43604]
Step 6 of 6: 4-hydroxy-3-methylbut-2-enyl diphosphate reductase (EC 1.17.7.4). Genes: ispH (N646_2689, A0A2I3CEY3)
  dimethylallyl diphosphate + 2 oxidized [2Fe-2S]-[ferredoxin] + H2O = (2E)-4-hydroxy-3-methylbut-2-enyl diphosphate + 2 reduced [2Fe-2S]-[ferredoxin] + 2 H(+) [RHEA:24825]
  isopentenyl diphosphate + 2 oxidized [2Fe-2S]-[ferredoxin] + H2O = (2E)-4-hydroxy-3-methylbut-2-enyl diphosphate + 2 reduced [2Fe-2S]-[ferredoxin] + 2 H(+) [RHEA:24488]
